Reactions with no subsystem in Hyphomonas adhaerens MHS 3
Subsystem of EMBL GEMs Hyphomonas adhaerens MHS 3, a genome-scale metabolic model of Hyphomonas adhaerens MHS 3. It holds 19 reactions and 13 genes.

- Nicotinamide adenine dinucleotide + 1-Propanol ⇌ H+ + Nicotinamide adenine dinucleotide - reduced + Propanal in the cytosol. Alcohol dehydrogenase (propanol) (EC 1.1.1.202), encoded by WP_035569343.1.
- (S)-3-Hydroxydodecanoyl-CoA ⇌ H2O + Trans Dodec 2 enoyl CoA in the cytosol. 3 hydroxyacyl CoA dehydratase  3 hydroxydodecanoyl CoA, encoded by WP_035571295.1 or WP_084332011.1.
- Glutaredoxin (oxidized) + 2 Reduced glutathione → Glutaredoxin (reduced) + Oxidized glutathione in the cytosol. Glutaredoxin reductase (EC 1.8.4.2), encoded by WP_035570108.1 or WP_035572522.1.
- 2 Reduced glutathione + S-Sulfo-L-cysteine ⇌ L-Cysteine + Oxidized glutathione + H+ + Sulfite in the cytosol. SCYSSL, no gene assigned.
- 0.000215957 10-Formyltetrahydrofolate + 0.497466 L-Alanine + 0.000215957 S-Adenosyl-L-methionine + 0.286451 L-Arginine + 0.233442 L-Asparagine + 0.233442 L-Aspartate + 52.4155 ATP + 0.00504062 Calcium + 0.00504062 Chloride + 0.000557809 Coenzyme A + 9.68419e-05 Co2+ + 0.129292 CTP + 0.000686609 Cu2+ + 0.0886878 L-Cysteine + 0.0253397 DATP + 0.0261638 DCTP + 0.0261638 DGTP + 0.0253397 DTTP + 0.000215957 Flavin adenine dinucleotide oxidized + 0.00650293 Fe2+ + 0.00756142 Fe3+ + 0.254849 L-Glutamine + 0.254849 L-Glutamate + 0.59329 Glycine + 0.208303 GTP + 47.0666 H2O + 0.0917461 L-Histidine + 0.281354 L-Isoleucine + 0.189029 Potassium + 0.436303 L-Leucine + 0.332324 L-Lysine + 0.148832 L-Methionine + 0.00840103 Magnesium + 0.000215957 5,10-Methylenetetrahydrofolate + 0.000669178 Mn2+ + 9.68419e-05 Menaquinol 8 + 0.00177318 Nicotinamide adenine dinucleotide + 0.000432883 Nicotinamide adenine dinucleotide phosphate + 0.179414 L-Phenylalanine + 0.214074 L-Proline + 0.000215957 Pyridoxal 5'-phosphate + 0.000215957 Riboflavin + 0.208977 L-Serine + 0.004201 Sulfate + 0.000215957 5,6,7,8-Tetrahydrofolate + 0.000215957 Thiamine diphosphate + 0.245675 L-Threonine + 0.0550478 L-Tryptophan + 0.133541 L-Tyrosine + 0.0968419 Undecaprenyl-diphospho-N-acetylmuramoyl-(N-acetylglucosamine)-L-ala-D-glu-meso-2,6-diaminopimeloyl-D-ala-D-ala + 0.139553 UTP + 0.409798 L-Valine + 0.000330231 Zinc → 52.2462 ADP + 52.2462 H+ + 52.242 Phosphate + 0.749462 Diphosphate in the cytosol. Biomass reaction, no gene assigned.
- Acetoacetyl-CoA + H+ + Nicotinamide adenine dinucleotide - reduced ⇌ Nicotinamide adenine dinucleotide + S 3 Hydroxybutyryl CoA in the cytosol. 3 hydroxyacyl CoA dehydrogenase  acetoacetyl CoA, encoded by WP_035569908.1.
- S 3 Hydroxybutyryl CoA ⇌ Crotonoyl-CoA + H2O in the cytosol. 3 hydroxyacyl CoA dehydratase  3 hydroxybutanoyl CoA, encoded by WP_035571295.1 or WP_084332011.1.
- 4-Hydroxy-2-oxopentanoate → Acetaldehyde + Pyruvate in the cytosol. HOPNTAL3 (EC 4.1.3.39), encoded by WP_035570984.1.
- (S)-2-Acetolactate + H+ + Nicotinamide adenine dinucleotide phosphate - reduced → (R)-2,3-Dihydroxy-3-methylbutanoate + Nicotinamide adenine dinucleotide phosphate in the cytosol. Acetohydroxy acid isomeroreductase (EC 1.1.1.86), encoded by WP_035569045.1.
- 3-Oxohexanoyl-CoA + Coenzyme A → Acetyl-CoA + Butanoyl-CoA in the cytosol. 3-ketoacyl-CoA thiolase (EC 2.3.1.9), encoded by WP_035569254.1 or WP_035570235.1.
- Acetoacetyl-CoA + Acetyl-CoA + H2O → Coenzyme A + H+ + Hydroxymethylglutaryl CoA in the cytosol. Hydroxymethylglutaryl CoA synthase (ir) (EC 2.3.3.10), no gene assigned.
- 3-Oxooctanoyl-CoA + Coenzyme A → Acetyl-CoA + Hexanoyl-CoA (n-C6:0CoA) in the cytosol. 3-ketoacyl-CoA thiolase (EC 2.3.1.9), encoded by WP_035569254.1.
- 3-Oxodecanoyl-CoA + Coenzyme A → Acetyl-CoA + Octanoyl-CoA (n-C8:0CoA) in the cytosol. 3-ketoacyl-CoA thiolase (EC 2.3.1.9), encoded by WP_035569254.1.
- 3-Oxododecanoyl-CoA + Coenzyme A → Acetyl-CoA + Decanoyl-CoA (n-C10:0CoA) in the cytosol. 3-ketoacyl-CoA thiolase (EC 2.3.1.9), encoded by WP_035569254.1.
- 3-Oxotetradecanoyl-CoA + Coenzyme A → Acetyl-CoA + Dodecanoyl-CoA (n-C12:0CoA) in the cytosol. 3-ketoacyl-CoA thiolase (EC 2.3.1.9), encoded by WP_035569254.1.
- 3-Oxohexadecanoyl-CoA + Coenzyme A → Acetyl-CoA + Tetradecanoyl-CoA (n-C14:0CoA) in the cytosol. 3-ketoacyl-CoA thiolase (EC 2.3.1.9), encoded by WP_035569254.1.
- 3-Phospho-D-glyceroyl phosphate + ADP ⇌ 3-Phospho-D-glycerate + ATP in the cytosol. Phosphoglycerate kinase, encoded by WP_035569873.1.
- 3-Phospho-D-glycerate ⇌ D-Glycerate 2-phosphate in the cytosol. Phosphoglycerate mutase (EC 5.4.2.12), encoded by WP_035568678.1.
- L-Glutamate + N-Succinyl-2-L-amino-6-oxoheptanedioate → 2-Oxoglutarate + N-Succinyl-LL-2,6-diaminoheptanedioate in the cytosol. Succinyldiaminopimelate transaminase (EC 2.6.1.17), encoded by WP_035568997.1.

Genes: WP_035569343.1, WP_035571295.1, WP_084332011.1, WP_035570108.1, WP_035572522.1, WP_035569908.1, WP_035570984.1, WP_035569045.1, WP_035569254.1, WP_035570235.1, WP_035569873.1, WP_035568678.1, WP_035568997.1